Purine and Pyrimidine Biosynthesis in Gordonia bronchialis DSM 43247
Subsystem of EMBL GEMs Gordonia bronchialis DSM 43247, a genome-scale metabolic model of Gordonia bronchialis DSM 43247. It holds 21 reactions and 22 genes.
The model file names no subsystems; reactions are grouped by the subsystem or pathway that their identifiers have in BiGG, VMH, KEGG or MetaCyc, so a group may be only a fragment of its pathway.

reaction | equation | compartment | EC | gene rule | PMID
Adenylosuccinate synthase | L-Aspartate + GTP + IMP -> N6-(1,2-Dicarboxyethyl)-AMP + GDP + 2 H+ + Phosphate | cytosol | 6.3.4.4 | WP_012835723.1 | -
Adenylsuccinate lyase | N6-(1,2-Dicarboxyethyl)-AMP <-> AMP + Fumarate | cytosol | 4.3.2.2 | WP_012832731.1 | -
Adenylosuccinate lyase | (S)-2-[5-Amino-1-(5-phospho-D-ribosyl)imidazole-4-carboxamido]succinate <-> 5-Amino-1-(5-Phospho-D-ribosyl)imidazole-4-carboxamide + Fumarate | cytosol | 4.3.2.2 | WP_012832731.1 | -
Phosphoribosylaminoimidazolecarboxamide formyltransferase | 10-Formyltetrahydrofolate + 5-Amino-1-(5-Phospho-D-ribosyl)imidazole-4-carboxamide <-> 5-Formamido-1-(5-phospho-D-ribosyl)imidazole-4-carboxamide + 5,6,7,8-Tetrahydrofolate | cytosol | 2.1.2.3 | WP_012833221.1 | -
IMP cyclohydrolase | H2O + IMP <-> 5-Formamido-1-(5-phospho-D-ribosyl)imidazole-4-carboxamide | cytosol | 3.5.4.10 | WP_012833221.1 | -
Phosphoribosylglycinamide formyltransferase | 10-Formyltetrahydrofolate + N1-(5-Phospho-D-ribosyl)glycinamide <-> N2-Formyl-N1-(5-phospho-D-ribosyl)glycinamide + H+ + 5,6,7,8-Tetrahydrofolate | cytosol | 2.1.2.2 | WP_041920292.1 | -
Phosphoribosylformylglycinamidine synthase | ATP + N2-Formyl-N1-(5-phospho-D-ribosyl)glycinamide + L-Glutamine + H2O -> ADP + 2-(Formamido)-N1-(5-phospho-D-ribosyl)acetamidine + L-Glutamate + H+ + Phosphate | cytosol | 6.3.5.3 | WP_012832740.1 and WP_012832829.1 | -
Phosphoribosylaminoimidazole synthase | ATP + 2-(Formamido)-N1-(5-phospho-D-ribosyl)acetamidine -> ADP + 5-amino-1-(5-phospho-D-ribosyl)imidazole + 2 H+ + Phosphate | cytosol | 6.3.3.1 | WP_012832840.1 | -
Aspartate carbamoyltransferase | L-Aspartate + Carbamoyl phosphate -> N-Carbamoyl-L-aspartate + H+ + Phosphate | cytosol | 2.1.3.2 | WP_041920448.1 | -
Dihydroorotase | (S)-Dihydroorotate + H2O <-> N-Carbamoyl-L-aspartate + H+ | cytosol | 3.5.2.3 | WP_012834135.1 | -
CTP synthase (glutamine) | ATP + L-Glutamine + H2O + UTP -> ADP + CTP + L-Glutamate + 2 H+ + Phosphate | cytosol | 6.3.4.2 | WP_012834554.1 | -
Dihydoorotic acid dehydrogenase (quinone8) | (S)-Dihydroorotate + Ubiquinone-8 -> Orotate + Ubiquinol-8 | cytosol | - | WP_012834231.1 | -
Orotate phosphoribosyltransferase | Orotidine 5'-phosphate + Diphosphate <-> Orotate + 5-Phospho-alpha-D-ribose 1-diphosphate | cytosol | 2.4.2.10 | WP_012835738.1 | -
Glutamine phosphoribosyldiphosphate amidotransferase | L-Glutamine + H2O + 5-Phospho-alpha-D-ribose 1-diphosphate -> L-Glutamate + Diphosphate + 5-Phospho-beta-D-ribosylamine | cytosol | 2.4.2.14 | WP_012832839.1 or WP_012834681.1 | -
Phosphoribosylglycinamide synthase | ATP + Glycine + 5-Phospho-beta-D-ribosylamine <-> ADP + N1-(5-Phospho-D-ribosyl)glycinamide + H+ + Phosphate | cytosol | 6.3.4.13 | WP_041919716.1 | -
GAR transformylase-T | ATP + Formate + N1-(5-Phospho-D-ribosyl)glycinamide -> ADP + N2-Formyl-N1-(5-phospho-D-ribosyl)glycinamide + H+ + Phosphate | cytosol | 2.1.2.- | WP_012835715.1 | -
Dihydroorotic acid (menaquinone-8) | (S)-Dihydroorotate + Menaquinone 8 -> Menaquinol 8 + Orotate | cytosol | - | WP_012834231.1 | -
IMP dehydrogenase | H2O + IMP + NAD+ -> H+ + NADH + Xanthosine 5'-phosphate | cytosol | 1.1.1.205 | WP_012833554.1 and WP_012833555.1 and WP_012834503.1 | -
GMP synthase | ATP + L-Glutamine + H2O + Xanthosine 5'-phosphate -> AMP + L-Glutamate + GMP + 2 H+ + Diphosphate | cytosol | 6.3.5.2 | WP_012833561.1 | -
Orotidine-5'-phosphate decarboxylase | H+ + Orotidine 5'-phosphate -> CO2 + UMP | cytosol | 4.1.1.23 | WP_012834139.1 | -
Phosphoribosylaminoimidazolesuccinocarboxamide synthase | 5-amino-1-(5-phospho-D-ribosyl)imidazole-4-carboxylate + L-Aspartate + ATP -> (S)-2-[5-Amino-1-(5-phospho-D-ribosyl)imidazole-4-carboxamido]succinate + ADP + H+ + Phosphate | cytosol | 6.3.2.6 | WP_012832733.1 | -

Genes: WP_012832731.1, WP_012835723.1, WP_012833221.1, WP_041920448.1, WP_012834554.1, WP_012834231.1, WP_012834135.1, WP_041920292.1, WP_012835715.1, WP_012832839.1, WP_012834681.1, WP_012833561.1, WP_012833554.1, WP_012833555.1, WP_012834503.1, WP_012834139.1, WP_012835738.1, WP_041919716.1, WP_012832840.1, WP_012832733.1, WP_012832740.1, WP_012832829.1